IMP biosynthesis via salvage pathway in Ancrocorticia populi

Class: Purine metabolism. Proteins placed by automatic annotation (unreviewed entries).

Sub-pathway: IMP from hypoxanthine
Step 1 of 1: hypoxanthine phosphoribosyltransferase (EC 2.4.2.8). Genes: hpt (DD236_07730, A0A2V1K3Y7)
  GMP + diphosphate = guanine + 5-phospho-alpha-D-ribose 1-diphosphate [RHEA:25424]
  IMP + diphosphate = hypoxanthine + 5-phospho-alpha-D-ribose 1-diphosphate [RHEA:17973]
